UMP biosynthesis via de novo pathway in Piscinibacter aquaticus

Class: Pyrimidine metabolism. Proteins placed by automatic annotation (unreviewed entries).

Sub-pathway: (S)-dihydroorotate from bicarbonate
Step 1 of 3: carbamoyl-phosphate synthase (glutamine-hydrolyzing) (EC 6.3.5.5); glutaminase (EC 3.5.1.2). Genes: carA (FSC37_10885, A0A5C6U6L7)
  hydrogencarbonate + L-glutamine + 2 ATP + H2O = carbamoyl phosphate + L-glutamate + 2 ADP + phosphate + 2 H(+) [RHEA:18633]
  L-glutamine + H2O = L-glutamate + NH4(+) [RHEA:15889]
Step 2 of 3: aspartate carbamoyltransferase (EC 2.1.3.2). Genes: pyrB (FSC37_02845, A0A5C6TZ01)
  carbamoyl phosphate + L-aspartate = N-carbamoyl-L-aspartate + phosphate + H(+) [RHEA:20013]
Step 3 of 3: dihydroorotase (EC 3.5.2.3). Genes: pyrC (FSC37_02595, A0A5C6TYJ2)
  (S)-dihydroorotate + H2O = N-carbamoyl-L-aspartate + H(+) [RHEA:24296]

Sub-pathway: orotate from (S)-dihydroorotate (quinone route)
Step 1 of 1: dihydroorotate dehydrogenase (quinone) (EC 1.3.5.2). Genes: pyrD (FSC37_08995, A0A5C6TZG4)
  (S)-dihydroorotate + a quinone = orotate + a quinol [RHEA:30187]

Sub-pathway: UMP from orotate
Step 1 of 2: orotate phosphoribosyltransferase (EC 2.4.2.10). Genes: pyrE (FSC37_19790, A0A5C6U2V0)
  orotidine 5'-phosphate + diphosphate = orotate + 5-phospho-alpha-D-ribose 1-diphosphate [RHEA:10380]
Step 2 of 2: orotidine-5'-phosphate decarboxylase (EC 4.1.1.23). Genes: pyrF (FSC37_19210, A0A5C6U393)
  orotidine 5'-phosphate + H(+) = UMP + CO2 [RHEA:11596]
